Organism: Puccinia striiformis f. sp. tritici PST-78. Proteins placed by automatic annotation (unreviewed entries).

Sub-pathway: L-tryptophan from chorismate
Step 4 of 5: indole-3-glycerol-phosphate synthase (EC 4.1.1.48); phosphoribosylanthranilate isomerase (EC 5.3.1.24); anthranilate synthase (EC 4.1.3.27). Genes: PSTG_16687 (A0A0L0US05)
  1-(2-carboxyphenylamino)-1-deoxy-D-ribulose 5-phosphate + H(+) = (1S,2R)-1-C-(indol-3-yl)glycerol 3-phosphate + CO2 + H2O [RHEA:23476]
  N-(5-phospho-beta-D-ribosyl)anthranilate = 1-(2-carboxyphenylamino)-1-deoxy-D-ribulose 5-phosphate [RHEA:21540]
  chorismate + L-glutamine = anthranilate + pyruvate + L-glutamate + H(+) [RHEA:21732]
Step 5 of 5: tryptophan synthase (EC 4.2.1.20). Genes: PSTG_16564 (A0A0L0UTD4), PSTG_03263 (A0A0L0VWU2)
  (1S,2R)-1-C-(indol-3-yl)glycerol 3-phosphate + L-serine = D-glyceraldehyde 3-phosphate + L-tryptophan + H2O [RHEA:10532]

Pathway: L-tryptophan biosynthesis (amino-acid biosynthesis) in Puccinia striiformis f. sp. tritici PST-78.
